Protoheme biosynthesis in Bacillus methanolicus PB1

Class: Porphyrin-containing compound metabolism. Proteins placed by automatic annotation (unreviewed entries).

Member: coproporphyrinogen III oxidase (coproporphyrin-forming) (EC 1.3.3.15). Genes: PB1_03320 (I3E616)
  coproporphyrinogen III + 3 O2 = coproporphyrin III + 3 H2O2 [RHEA:43436]
Member: coproporphyrin ferrochelatase (EC 4.99.1.9). Genes: cpfC (PB1_03325, I3E617)
  Fe-coproporphyrin III + 2 H(+) = coproporphyrin III + Fe(2+) [RHEA:49572]
